One subsystem of AGORA2 Haemophilus paraphrohaemolyticus CCUG 3718, a genome-scale metabolic model of Haemophilus paraphrohaemolyticus CCUG 3718, version 2.01: 4 reactions and 3 genes.
Reactions are grouped by the subsystem they have in other AGORA2 strains.

1. Dimethylallyltranstransferase, EC 2.5.1.1
   Dimethylallyl diphosphate + Isopentenyl diphosphate => Geranyl diphosphate + Diphosphate  (cytoplasm)
   Genes: B0184_RS01490 and unknown gene and B0184_RS08590 and unknown gene
   Rhea 22411; KEGG R01658; MetaNetX MNXR97512

2. Geranyltranstransferase, EC 2.5.1.10
   Geranyl diphosphate + Isopentenyl diphosphate => Farnesyl diphosphate + Diphosphate  (cytoplasm)
   Genes: unknown gene and B0184_RS01490 and unknown gene and B0184_RS08590
   Rhea 19364; KEGG R02003; MetaNetX MNXR99634

3. Farnesyltranstransferase, EC 2.5.1.29
   Farnesyl diphosphate + Isopentenyl diphosphate => 2-trans,6-trans,10-trans-geranylgeranyl diphosphate(3-) + Diphosphate  (cytoplasm)
   Genes: B0184_RS08590
   MetaNetX MNXR55435

4. Farnesyltranstransferase (Trans, Trans, Cis-Geranylgeranyl Diphosphate-Generating), EC 2.5.1.-
   Farnesyl diphosphate + Isopentenyl diphosphate => Diphosphate + trans,trans,cis-Geranylgeranyl diphosphate  (cytoplasm)
   Genes: B0184_RS01605
   MetaNetX MNXR99666

Genes: B0184_RS01490, B0184_RS08590, B0184_RS01605

Subsystem: Cholesterol metabolism